O-Antigen repeat unit biosynthesis - Rhodococcus rhodochrous
KEGG pathway rrt00542
Organism: Rhodococcus rhodochrous (Prokaryotes > Bacteria > Actinomycetota > Rhodococcus)
Genes are placed on KEGG's reference pathway by orthology. The organism may not use every step.
Class: Metabolism > Glycan biosynthesis and metabolism

O-antigen is a repetitive glycan polymer synthesized as the most variable part in the lipopolysaccharide (LPS) biosynthesis (map00541). Structural diversity of O-antigen repeat units results from genetic diversity as summarized here for completely sequenced Escherichia coli genomes, many of which are for pathogenic strains.

Genes:
- wecA (4535765_01689): glycosyl transferase family 4 [K02851; EC 2.7.8.33, 2.7.8.35]
